Malonyl-CoA biosynthesis in Duganella vulcania

Class: Lipid metabolism. Proteins placed by automatic annotation (unreviewed entries).

Sub-pathway: malonyl-CoA from acetyl-CoA
Step 1 of 1: biotin carboxylase (EC 6.3.4.14). Genes: accC (GTP81_07495, A0A845HI41)
  N(6)-biotinyl-L-lysyl-[protein] + hydrogencarbonate + ATP = N(6)-carboxybiotinyl-L-lysyl-[protein] + ADP + phosphate + H(+) [RHEA:13501]
Step 1 of 1: acetyl-CoA carboxytransferase (EC 2.1.3.15). Genes: accD (GTP81_07880, A0A845HDF2), accA (GTP81_15290, A0A845HH50), accD (GTP81_23675, A0A845HQQ2)
  N(6)-carboxybiotinyl-L-lysyl-[protein] + acetyl-CoA = N(6)-biotinyl-L-lysyl-[protein] + malonyl-CoA [RHEA:54728]
